A KEGG organism pathway
Organism: Pseudomonas moorei (Prokaryotes > Bacteria > other Gammaproteobacteria > Pseudomonas)
Derived from the reference map by orthology, which does not show that the pathway is active here.

[Genes]
alg8 (PMm318_A01830): (GenBank) mannuronan synthase [K19290; EC 2.4.1.33]
PMm318_A01840: alginate biosynthesis protein Alg44 [K19291; EC 2.4.1.33]
PMm318_A01900: MBOAT family protein [K19294]
PMm318_A13250: MBOAT family protein [K19294]
PMm318_A01910: alginate O-acetyltransferase [K19295]
PMm318_A13260: cell division protein FtsQ [K19295]
PMm318_A01920: alginate O-acetyltransferase AlgF [K19296]
PMm318_A01880: alginate biosynthesis protein AlgX [K19293]
PMm318_A14050: serine O-acetyltransferase [K00640; EC 2.3.1.30]
cysE (PMm318_A21650): (GenBank) serine O-acetyltransferase [K00640; EC 2.3.1.30]
PMm318_A34150: serine acetyltransferase [K00640; EC 2.3.1.30]

This pathway is Exopolysaccharide biosynthesis - Pseudomonas moorei.
KEGG pathway pmor00543
Class: Metabolism > Glycan biosynthesis and metabolism
